Organism: Cajanus cajan
Source: PlantRegMap
Method: promoter motif matches that lie in conserved elements or pass the FunTFBS conservation filter

Targets with a functional binding site (FunTFBS) (47):
C.cajan_00453, C.cajan_01195, C.cajan_01341, C.cajan_01514, C.cajan_01551, C.cajan_02728, C.cajan_03419, C.cajan_03694, C.cajan_05580, C.cajan_05906, C.cajan_05958, C.cajan_08903, C.cajan_09126, C.cajan_09758, C.cajan_10255, C.cajan_11485, C.cajan_11755, C.cajan_12032, C.cajan_12491, C.cajan_12781, C.cajan_13929, C.cajan_14316, C.cajan_14318, C.cajan_16705, C.cajan_16815,
C.cajan_18419, C.cajan_18482, C.cajan_21315, C.cajan_22476, C.cajan_24640, C.cajan_27628, C.cajan_30633, C.cajan_32631, C.cajan_34239, C.cajan_35342, C.cajan_38967, C.cajan_38998, C.cajan_39087, C.cajan_39770, C.cajan_40968, C.cajan_41217, C.cajan_41440, C.cajan_41807, C.cajan_43277, C.cajan_43962, C.cajan_44666, C.cajan_45444

Targets with a motif in a conserved element (109):
C.cajan_00520, C.cajan_00681, C.cajan_01533, C.cajan_01586, C.cajan_01831, C.cajan_01845, C.cajan_02393, C.cajan_03128, C.cajan_03139, C.cajan_03215, C.cajan_04107, C.cajan_04254, C.cajan_04427, C.cajan_04552, C.cajan_06018, C.cajan_06805, C.cajan_07090, C.cajan_07329, C.cajan_07537, C.cajan_07944, C.cajan_08302, C.cajan_09066, C.cajan_09196, C.cajan_09386, C.cajan_09411,
C.cajan_09666, C.cajan_09878, C.cajan_09971, C.cajan_10407, C.cajan_10521, C.cajan_11594, C.cajan_11697, C.cajan_11841, C.cajan_12346, C.cajan_12595, C.cajan_12803, C.cajan_12973, C.cajan_13403, C.cajan_13500, C.cajan_13590, C.cajan_13892, C.cajan_14595, C.cajan_14818, C.cajan_15272, C.cajan_15583, C.cajan_16540, C.cajan_16563, C.cajan_17333, C.cajan_17723, C.cajan_17946,
C.cajan_18088, C.cajan_18123, C.cajan_18220, C.cajan_18272, C.cajan_18717, C.cajan_20699, C.cajan_21210, C.cajan_22431, C.cajan_22611, C.cajan_22736, C.cajan_22994, C.cajan_23778, C.cajan_24371, C.cajan_24454, C.cajan_25030, C.cajan_26147, C.cajan_26149, C.cajan_26453, C.cajan_26740, C.cajan_27107, C.cajan_27179, C.cajan_27980, C.cajan_28736, C.cajan_29005, C.cajan_30022,
C.cajan_30679, C.cajan_30888, C.cajan_30996, C.cajan_31331, C.cajan_32438, C.cajan_32440, C.cajan_33252, C.cajan_34273, C.cajan_35449, C.cajan_35451, C.cajan_35511, C.cajan_35772, C.cajan_35960, C.cajan_35963, C.cajan_36717, C.cajan_37609, C.cajan_38101, C.cajan_38361, C.cajan_38675, C.cajan_38939, C.cajan_40765, C.cajan_40876, C.cajan_41296, C.cajan_41603, C.cajan_42032,
C.cajan_42034, C.cajan_42772, C.cajan_42894, C.cajan_44505, C.cajan_44520, C.cajan_45299, C.cajan_45359, C.cajan_46073, C.cajan_46730

Regulon: C.cajan_39848 targets
